Organism: Carassius gibelio. Proteins placed by automatic annotation (unreviewed entries).

Sub-pathway: nicotinamide D-ribonucleotide from 5-phospho-alpha-D-ribose 1-diphosphate and nicotinamide
Step 1 of 1: nicotinamide phosphoribosyltransferase (EC 2.4.2.12). Genes: PBEF (A9LRS6)
  beta-nicotinamide D-ribonucleotide + diphosphate = 5-phospho-alpha-D-ribose 1-diphosphate + nicotinamide + H(+) [RHEA:16149]

Pathway: NAD(+) biosynthesis (cofactor biosynthesis) in Carassius gibelio.
